Organism: Arthrobacter pigmenti. Proteins placed by automatic annotation (unreviewed entries).

Other members. Genes: pup (BJ994_001440, A0A846RPQ4), pafA (BJ994_001443, A0A846RQC7), prcB (BJ994_001441, A0A846RRM0), prcA (BJ994_001442, A0A846RTH4)

Pathway: proteasomal Pup-dependent pathway (protein degradation) in Arthrobacter pigmenti.
